Transferases: acyltransferases (EC 2.3) in the metabolic network seed_Seed272561_1 of Chlamydia trachomatis serovar D (strain ATCC VR-885 / DSM 19411 / UW-3/Cx)

- myristoyl-glycerol-3-phosphate O-acyltransferase (rxn10203): tetradecanoyl-CoA + sn-glycerol 3-phosphate => CoA + 1-tetradecanoyl-sn-glycerol 3-phosphate [cytoplasm]. Genes: peg.825 or peg.829. EC 2.3.1.15
- acyl-CoA:sn-glycerol-3-phosphate 1-O-acyltransferase (rxn10204): octadecanoyl-CoA + sn-glycerol 3-phosphate => CoA + 1-octadecanoyl-sn-glycero-3-phosphate [cytoplasm]. Genes: peg.825 or peg.829. EC 2.3.1.15
- 2-methylbutanoyl-CoA:[acyl-carrier-protein] transferase (rxn05358): CoA + 2-methylbutyryl-ACP <=> (2S)-2-methylbutanoyl-CoA + ACP [cytoplasm]. Genes: peg.241. EC 2.3.1.0
- 4-methyl-3-oxo-hexanoyl-ACP:malonyl-[acyl-carrier-protein] C-acyltransferase (decarboxylating) (rxn05359): Malonyl-acyl-carrierprotein- + 2-methylbutyryl-ACP => 4-methyl-3-oxo-hexanoyl-ACP + CO2 + ACP [cytoplasm]. Genes: peg.242 and peg.787. EC 2.3.1.0
- 4-methyl-hexanoyl-ACP:malonyl-[acyl-carrier-protein] C-acyltransferase (decarboxylating) (rxn05363): Malonyl-acyl-carrierprotein- + 4-methyl-hexanoyl-ACP => 6-methyl-3-oxo-octanoyl-ACP + CO2 + ACP [cytoplasm]. Genes: peg.242 and peg.787. EC 2.3.1.0
- 6-methyl-octanoyl-ACP:malonyl-[acyl-carrier-protein] C-acyltransferase (decarboxylating) (rxn05367): Malonyl-acyl-carrierprotein- + 6-methyl-octanoyl-ACP => 8-methyl-3-oxo-decanoyl-ACP + CO2 + ACP [cytoplasm]. Genes: peg.242 and peg.787. EC 2.3.1.0
- 8-methyl-decanoyl-ACP:malonyl-[acyl-carrier-protein] C-acyltransferase (decarboxylating) (rxn05371): Malonyl-acyl-carrierprotein- + 8-methyl-decanoyl-ACP => CO2 + ACP + 10-methyl-3-oxo-dodecanoyl-ACP [cytoplasm]. Genes: peg.242 and peg.787. EC 2.3.1.0
- 10-methyl-dodecanoyl-ACP:malonyl-[acyl-carrier-protein] C-acyltransferase (decarboxylating) (rxn05375): Malonyl-acyl-carrierprotein- + 10-methyl-dodecanoyl-ACP => CO2 + ACP + 12-methyl-3-oxo-tetra-decanoyl-ACP [cytoplasm]. Genes: peg.242 and peg.787. EC 2.3.1.0
- 12-methyl-tetra-decanoyl-ACP:malonyl-[acyl-carrier-protein] C-acyltransferase (decarboxylating) (rxn05379): 12-methyl-tetra-decanoyl-ACP + Malonyl-acyl-carrierprotein- => CO2 + ACP + 14-methyl-3-oxo-hexa-decanoyl-ACP [cytoplasm]. Genes: peg.242 and peg.787. EC 2.3.1.0
- 3-methylbutanoyl-CoA:[acyl-carrier-protein] transferase (rxn05383): 3-methylbutanoyl-CoA + ACP <=> isovaleryl-ACP + CoA [cytoplasm]. Genes: peg.241. EC 2.3.1.0
- 3-methylbutanoyl-ACP:malonyl-[acyl-carrier-protein] C-acyltransferase (decarboxylating) (rxn05384): isovaleryl-ACP + Malonyl-acyl-carrierprotein- => 5-methyl-3-oxo-hexanoyl-ACP + CO2 + ACP [cytoplasm]. Genes: peg.242 and peg.787. EC 2.3.1.0
- 5-methyl-hexanoyl-ACP:malonyl-[acyl-carrier-protein] C-acyltransferase (decarboxylating) (rxn05388): Malonyl-acyl-carrierprotein- + 5-methyl-hexanoyl-ACP => 7-methyl-3-oxo-octanoyl-ACP + CO2 + ACP [cytoplasm]. Genes: peg.242 and peg.787. EC 2.3.1.0
- 7-methyl-octanoyl-ACP:malonyl-[acyl-carrier-protein] C-acyltransferase (decarboxylating) (rxn05392): Malonyl-acyl-carrierprotein- + 7-methyl-octanoyl-ACP => 9-methyl-3-oxo-decanoyl-ACP + CO2 + ACP [cytoplasm]. Genes: peg.242 and peg.787. EC 2.3.1.0
- 9-methyl-decanoyl-ACP:malonyl-[acyl-carrier-protein] C-acyltransferase (decarboxylating) (rxn05396): Malonyl-acyl-carrierprotein- + 9-methyl-decanoyl-ACP => CO2 + ACP + 11-methyl-3-oxo-dodecanoyl-ACP [cytoplasm]. Genes: peg.242 and peg.787. EC 2.3.1.0
- 11-methyl-dodecanoyl-ACP:malonyl-[acyl-carrier-protein] C-acyltransferase (decarboxylating) (rxn05400): Malonyl-acyl-carrierprotein- + 11-methyl-dodecanoyl-ACP => CO2 + ACP + 13-methyl-3-oxo-tetra-decanoyl-ACP [cytoplasm]. Genes: peg.242 and peg.787. EC 2.3.1.0
- 13-methyl-tetra-decanoyl-ACP:malonyl-[acyl-carrier-protein] C-acyltransferase (decarboxylating) (rxn05404): 13-methyl-tetra-decanoyl-ACP + Malonyl-acyl-carrierprotein- => CO2 + ACP + 15-methyl-3-oxo-hexa-decanoyl-ACP [cytoplasm]. Genes: peg.242 and peg.787. EC 2.3.1.0
- 2-methylpropionyl-CoA:[acyl-carrier-protein] transferase (rxn05408): 2-methylpropanoyl-CoA + ACP <=> isobutyryl-ACP + CoA [cytoplasm]. Genes: peg.241. EC 2.3.1.0
- 2-methylpropionyl-ACP:malonyl-[acyl-carrier-protein] C-acyltransferase (decarboxylating) (rxn05409): isobutyryl-ACP + Malonyl-acyl-carrierprotein- => 4-methyl-3-oxo-pentanoyl-ACP + CO2 + ACP [cytoplasm]. Genes: peg.242 and peg.787. EC 2.3.1.0
- 4-methyl-pentanoyl-ACP:malonyl-[acyl-carrier-protein] C-acyltransferase (decarboxylating) (rxn05413): Malonyl-acyl-carrierprotein- + 4-methyl-pentanoyl-ACP => 6-methyl-3-oxo-heptanoyl-ACP + CO2 + ACP [cytoplasm]. Genes: peg.242 and peg.787. EC 2.3.1.0
- 6-methyl-heptanoyl-ACP:malonyl-[acyl-carrier-protein] C-acyltransferase (decarboxylating) (rxn05417): Malonyl-acyl-carrierprotein- + 6-methyl-heptanoyl-ACP => 8-methyl-3-oxo-nonanoyl-ACP + CO2 + ACP [cytoplasm]. Genes: peg.242 and peg.787. EC 2.3.1.0
- 8-methyl-nonanoyl-ACP:malonyl-[acyl-carrier-protein] C-acyltransferase (decarboxylating) (rxn05421): Malonyl-acyl-carrierprotein- + 8-methyl-nonanoyl-ACP => CO2 + ACP + 10-methyl-3-oxo-undecanoyl-ACP [cytoplasm]. Genes: peg.242 and peg.787. EC 2.3.1.0
- 10-methyl-undecanoyl-ACP:malonyl-[acyl-carrier-protein] C-acyltransferase (decarboxylating) (rxn05425): Malonyl-acyl-carrierprotein- + 10-methyl-undecanoyl-ACP => CO2 + ACP + 12-methyl-3-oxo-tridecanoyl-ACP [cytoplasm]. Genes: peg.242 and peg.787. EC 2.3.1.0
- 12-methyl-tridecanoyl-ACP:malonyl-[acyl-carrier-protein] C-acyltransferase (decarboxylating) (rxn05429): 12-methyl-tridecanoyl-ACP + Malonyl-acyl-carrierprotein- => CO2 + ACP + 14-methyl-3-oxo-pentadecanoyl-ACP [cytoplasm]. Genes: peg.242 and peg.787. EC 2.3.1.0
- 12-methyl-tetra-decanoyl-ACP:[acyl-carrier-protein] transferase (rxn05451): CoA + 12-methyl-tetra-decanoyl-ACP <=> fa4coa + ACP [cytoplasm]. Genes: peg.241. EC 2.3.1.0
- 14-methyl-hexa-decanoyl-ACP:[acyl-carrier-protein] transferase (rxn05452): CoA + 14-methyl-hexa-decanoyl-ACP <=> fa12coa + ACP [cytoplasm]. Genes: peg.241. EC 2.3.1.0
- 13-methyl-tetra-decanoyl-ACP:[acyl-carrier-protein] transferase (rxn05453): CoA + 13-methyl-tetra-decanoyl-ACP <=> fa3coa + ACP [cytoplasm]. Genes: peg.241. EC 2.3.1.0
- 15-methyl-hexa-decanoyl-ACP:[acyl-carrier-protein] transferase (rxn05454): CoA + 15-methyl-hexa-decanoyl-ACP <=> fa11coa + ACP [cytoplasm]. Genes: peg.241. EC 2.3.1.0
- 12-methyl-tridecanoyl-ACP:[acyl-carrier-protein] transferase (rxn05455): CoA + 12-methyl-tridecanoyl-ACP <=> fa1coa + ACP [cytoplasm]. Genes: peg.241. EC 2.3.1.0
- 14-methyl-pentadecanoyl-ACP:[acyl-carrier-protein] transferase (rxn05456): CoA + 14-methyl-pentadecanoyl-ACP <=> fa6coa + ACP [cytoplasm]. Genes: peg.241. EC 2.3.1.0
- stearyl-ACP:[acyl-carrier-protein] transferase (rxn05459): octadecanoyl-CoA + ACP <=> CoA + Octodecanoyl-ACP [cytoplasm]. Genes: peg.241. EC 2.3.1.3
- 3-Oxooctodecanoyl-ACP:malonyl-[acyl-carrier-protein] C-acyltransferase (decarboxylating) (rxn05460): palmitoyl-[acyl-carrier protein] + Malonyl-acyl-carrierprotein- => 3-Oxooctodecanoyl-ACP + CO2 + ACP [cytoplasm]. Genes: peg.242 and peg.787. EC 2.3.1.0
- 1-tetradecanoyl-sn-glycerol 3-phosphate O-acyltransferase (n-C12:0) (rxn08083): 1-dodecanoyl-sn-glycerol 3-phosphate + Dodecanoyl-ACP => ACP + 1,2-didodecanoyl-sn-glycerol 3-phosphate [cytoplasm]. Genes: peg.464. EC 2.3.1.51
- 1-tetradec-7-enoyl-sn-glycerol 3-phosphate O-acyltransferase (n-C14:1) (rxn08085): (Z)-tetradec-7-enoyl-[acyl-carrier protein] + 1-(7Z-tetradecenoyl)-sn-glycero-3-phosphate(2-) => ACP + 1,2-ditetradec-7-enoyl-sn-glycerol 3-phosphate [cytoplasm]. Genes: peg.464. EC 2.3.1.51
- 1-hexadecanoyl-sn-glycerol 3-phosphate O-acyltransferase (n-C16:0) (rxn08086): O-(S-hexadecanoylpantetheine-4'-phosphoryl)-L-serine residue + 1-hexadecanoyl-sn-glycerol 3-phosphate => 1,2-dihexadecanoyl-sn-glycerol 3-phosphate + ACP [cytoplasm]. Genes: peg.464. EC 2.3.1.51
- 1-hexadec-7-enoyl-sn-glycerol 3-phosphate O-acyltransferase (n-C16:1) (rxn08087): Hexadecenoyl-ACP + 1-hexadec-9-enoyl-sn-glycerol 3-phosphate => ACP + 1,2-dihexadec-9-enoyl-sn-glycerol 3-phosphate [cytoplasm]. Genes: peg.464. EC 2.3.1.51
- 1-octadecanoyl-sn-glycerol 3-phosphate O-acyltransferase (n-C18:0) (rxn08088): Octadecanoyl-ACP + 1-octadecanoyl-sn-glycero-3-phosphate => 1,2-dioctadecanoyl-sn-glycerol 3-phosphate + ACP [cytoplasm]. Genes: peg.464. EC 2.3.1.51
- 1-octadec-7-enoyl-sn-glycerol 3-phosphate O-acyltransferase (n-C18:1) (rxn08089): Oleoyl-[acyl-carrier protein] + 1-octadec-11-enoyl-sn-glycerol 3-phosphate => ACP + 1,2-dioctadec-11-enoyl-sn-glycerol 3-phosphate [cytoplasm]. Genes: peg.464. EC 2.3.1.51
- glycerol-3-phosphate acyltransferase (C12:0) (rxn08546): sn-glycerol 3-phosphate + Dodecanoyl-ACP => 1-dodecanoyl-sn-glycerol 3-phosphate + ACP [cytoplasm]. Genes: peg.825 or peg.829. EC 2.3.1.15
- glycerol-3-phosphate acyltransferase (C14:1) (rxn08548): sn-glycerol 3-phosphate + (Z)-tetradec-7-enoyl-[acyl-carrier protein] => ACP + 1-(7Z-tetradecenoyl)-sn-glycero-3-phosphate(2-) [cytoplasm]. Genes: peg.825 or peg.829. EC 2.3.1.15
- glycerol-3-phosphate acyltransferase (C16:0) (rxn08549): sn-glycerol 3-phosphate + O-(S-hexadecanoylpantetheine-4'-phosphoryl)-L-serine residue => 1-hexadecanoyl-sn-glycerol 3-phosphate + ACP [cytoplasm]. Genes: peg.825 or peg.829. EC 2.3.1.15
- glycerol-3-phosphate acyltransferase (C16:1) (rxn08550): sn-glycerol 3-phosphate + Hexadecenoyl-ACP => ACP + 1-hexadec-9-enoyl-sn-glycerol 3-phosphate [cytoplasm]. Genes: peg.825 or peg.829. EC 2.3.1.15
- glycerol-3-phosphate acyltransferase (C18:0) (rxn08551): sn-glycerol 3-phosphate + Octadecanoyl-ACP => 1-octadecanoyl-sn-glycero-3-phosphate + ACP [cytoplasm]. Genes: peg.825 or peg.829. EC 2.3.1.15
- glycerol-3-phosphate acyltransferase (C18:1) (rxn08552): sn-glycerol 3-phosphate + Oleoyl-[acyl-carrier protein] => 1-octadec-11-enoyl-sn-glycerol 3-phosphate + ACP [cytoplasm]. Genes: peg.825 or peg.829. EC 2.3.1.15
- isoheptadecanoyl-glycerol-3-phosphate O-acyltransferase (rxn10205): sn-glycerol 3-phosphate + fa11coa => CoA + 1-isoheptadecanoyl-sn-glycerol 3-phosphate [cytoplasm]. Genes: peg.825 or peg.829. EC 2.3.1.15
- anteisoheptadecanoyl-glycerol-3-phosphate O-acyltransferase (rxn10206): sn-glycerol 3-phosphate + fa12coa => CoA + 1-anteisoheptadecanoyl-sn-glycerol 3-phosphate [cytoplasm]. Genes: peg.825 or peg.829. EC 2.3.1.15
- isotetradecanoyl-glycerol-3-phosphate O-acyltransferase (rxn10207): sn-glycerol 3-phosphate + fa1coa => CoA + 1-isotetradecanoyl-sn-glycerol 3-phosphate [cytoplasm]. Genes: peg.825 or peg.829. EC 2.3.1.15
- isopentadecanoyl-glycerol-3-phosphate O-acyltransferase (rxn10208): sn-glycerol 3-phosphate + fa3coa => CoA + 1-isopentadecanoyl-sn-glycerol 3-phosphate [cytoplasm]. Genes: peg.825 or peg.829. EC 2.3.1.15
- anteisopentadecanoyl-glycerol-3-phosphate O-acyltransferase (rxn10209): sn-glycerol 3-phosphate + fa4coa => CoA + 1-anteisopentadecanoyl-sn-glycerol 3-phosphate [cytoplasm]. Genes: peg.825 or peg.829. EC 2.3.1.15
- isohexadecanoyl-glycerol-3-phosphate O-acyltransferase (rxn10210): sn-glycerol 3-phosphate + fa6coa => CoA + 1-isohexadecanoyl-sn-glycerol 3-phosphate [cytoplasm]. Genes: peg.825 or peg.829. EC 2.3.1.15
- palmitoyl-1-acylglycerol-3-phosphate O-acyltransferase (rxn10211): hexadecanoyl-CoA + 1-hexadecanoyl-sn-glycerol 3-phosphate => CoA + 1,2-dihexadecanoyl-sn-glycerol 3-phosphate [cytoplasm]. Genes: peg.464. EC 2.3.1.51
- stearoyl-1-acylglycerol-3-phosphate O-acyltransferase (rxn10213): octadecanoyl-CoA + 1-octadecanoyl-sn-glycero-3-phosphate => CoA + 1,2-dioctadecanoyl-sn-glycerol 3-phosphate [cytoplasm]. Genes: peg.464. EC 2.3.1.51
- isoheptadecanoyl-1-acylglycerol-3-phosphate O-acyltransferase (rxn10214): fa11coa + 1-isoheptadecanoyl-sn-glycerol 3-phosphate => CoA + 1,2-diisoheptadecanoyl-sn-glycerol 3-phosphate [cytoplasm]. Genes: peg.464. EC 2.3.1.51
- anteisoheptadecanoyl-1-acylglycerol-3-phosphate O-acyltransferase (rxn10215): fa12coa + 1-anteisoheptadecanoyl-sn-glycerol 3-phosphate => CoA + 1,2-dianteisoheptadecanoyl-sn-glycerol 3-phosphate [cytoplasm]. Genes: peg.464. EC 2.3.1.51
- isotetradecanoyl-1-acylglycerol-3-phosphate O-acyltransferase (rxn10216): fa1coa + 1-isotetradecanoyl-sn-glycerol 3-phosphate => CoA + 1,2-diisotetradecanoyl-sn-glycerol 3-phosphate [cytoplasm]. Genes: peg.464. EC 2.3.1.51
- isopentadecanoyl-1-acylglycerol-3-phosphate O-acyltransferase (rxn10217): fa3coa + 1-isopentadecanoyl-sn-glycerol 3-phosphate => CoA + 1,2-diisopentadecanoyl-sn-glycerol 3-phosphate [cytoplasm]. Genes: peg.464. EC 2.3.1.51
- anteisopentadecanoyl-1-acylglycerol-3-phosphate O-acyltransferase (rxn10218): fa4coa + 1-anteisopentadecanoyl-sn-glycerol 3-phosphate => CoA + 1,2-dianteisopentadecanoyl-sn-glycerol 3-phosphate [cytoplasm]. Genes: peg.464. EC 2.3.1.51
- isohexadecanoyl-1-acylglycerol-3-phosphate O-acyltransferase (rxn10219): fa6coa + 1-isohexadecanoyl-sn-glycerol 3-phosphate => CoA + 1,2-diisohexadecanoyl-sn-glycerol 3-phosphate [cytoplasm]. Genes: peg.464. EC 2.3.1.51
- Acyl-[acyl-carrier-protein]:malonyl-[acyl-carrier-protein] C-acyltransferase (decarboxylating) (rxn05347): Acetyl-ACP + Malonyl-acyl-carrierprotein- => CO2 + acetoacetyl-[acp] + ACP [cytoplasm]. Genes: peg.242 and peg.787. EC 2.3.1.179, 2.3.1.180, 2.3.1.41, 2.3.1.85
- Malonyl-CoA:[acyl-carrier-protein] S-malonyltransferase (rxn05465): malonyl-CoA + ACP <=> CoA + Malonyl-acyl-carrierprotein- [cytoplasm]. Genes: peg.241. EC 2.3.1.39, 2.3.1.85, 2.3.1.86
- (3R)-3-hydroxymyristoyl-[acyl-carrier protein]:UDP-3-O-[(3R)-3-hydroxymyristoyl]-alpha-D-glucosamine N-acetyltransferase (rxn06723): UDP-3-O-[(3R)-3-hydroxytetradecanoyl]-alpha-D-glucosamine + (3R)-3-Hydroxytetradecanoyl-[acyl-carrier protein] => UDP-2-N,3-O-bis[(3R)-3-hydroxytetradecanoyl]-alpha-D-glucosamine + ACP [cytoplasm]. Genes: peg.246. EC 2.3.1.191
- (R)-3-Hydroxytetradecanoly-[acyl-carrier-protein]:UDP-N-acetyl-glucosamine 3-O-(3-hydroxytetradecanoyl)transferase (rxn06729): UDP-N-acetyl-alpha-D-glucosamine + (3R)-3-Hydroxytetradecanoyl-[acyl-carrier protein] => UDP-3-O-[(3R)-3-hydroxytetradecanoyl]-N-acetyl-alpha-D-glucosamine + ACP [cytoplasm]. Genes: peg.544. EC 2.3.1.129
- dodecanoyl-[acyl-carrier-protein]:malonyl-[acyl-carrier-protein] C-acyltransferase (decarboxylating) (rxn05345): Dodecanoyl-ACP + Malonyl-acyl-carrierprotein- => CO2 + 3-oxotetradecanoyl-acp + ACP [cytoplasm]. Genes: peg.242 and peg.787. EC 2.3.1.179, 2.3.1.180, 2.3.1.41, 2.3.1.85
- butyryl-[acyl-carrier protein]:malonyl-[acyl-carrier-protein] C-acyltransferase (decarboxylating) (rxn05346): Butyryl-ACP + Malonyl-acyl-carrierprotein- => CO2 + 3-Oxohexanoyl-[acp] + ACP [cytoplasm]. Genes: peg.242 and peg.787. EC 2.3.1.179, 2.3.1.180, 2.3.1.41, 2.3.1.85
- hexanoyl-[acyl-carrier protein]:malonyl-[acyl-carrier-protein] C-acyltransferase (decarboxylating) (rxn05350): Hexanoyl-ACP + Malonyl-acyl-carrierprotein- => CO2 + 3-oxooctanoyl-acp + ACP [cytoplasm]. Genes: peg.242 and peg.787. EC 2.3.1.179, 2.3.1.180, 2.3.1.41, 2.3.1.85
- Octanoyl-[acyl-carrier protein]:malonyl-[acyl-carrier-protein] C-acyltransferase (decarboxylating) (rxn05343): Octanoyl-ACP + Malonyl-acyl-carrierprotein- => CO2 + 3-oxodecanoyl-acp + ACP [cytoplasm]. Genes: peg.242 and peg.787. EC 2.3.1.179, 2.3.1.180, 2.3.1.41, 2.3.1.85
- Decanoyl-[acyl-carrier protein]:malonyl-[acyl-carrier-protein] C-acyltransferase (decarboxylating) (rxn05348): Decanoyl-ACP + Malonyl-acyl-carrierprotein- => CO2 + 3-oxododecanoyl-acp + ACP [cytoplasm]. Genes: peg.242 and peg.787. EC 2.3.1.179, 2.3.1.180, 2.3.1.41, 2.3.1.85
- Tetradecanoyl-[acyl-carrier protein]:malonyl-[acyl-carrier-protein] C-acyltransferase (decarboxylating) (rxn05344): myristoyl-[acyl-carrier protein] + Malonyl-acyl-carrierprotein- => CO2 + 3-oxohexadecanoyl-acp + ACP [cytoplasm]. Genes: peg.242 and peg.787. EC 2.3.1.179, 2.3.1.180, 2.3.1.41, 2.3.1.85
- R05075 (rxn06848): alpha-Kdo-(2->4)-alpha-Kdo-(2->6)-(dodecanoyl)-lipid IVA (E. coli) + myristoyl-[acyl-carrier protein] => alpha-Kdo-(2->4)-alpha-Kdo-(2->6)-lipid A (E. coli) + ACP [cytoplasm]. EC 2.3.1.-
- R05146 (rxn06865): alpha-Kdo-(2->4)-alpha-Kdo-(2->6)-lipid IVA (E. coli) + Dodecanoyl-ACP => alpha-Kdo-(2->4)-alpha-Kdo-(2->6)-(dodecanoyl)-lipid IVA (E. coli) + ACP [cytoplasm]. EC 2.3.1.241
- glycerol-3-phosphate acyltransferase (C14:0) (rxn08547): sn-glycerol 3-phosphate + myristoyl-[acyl-carrier protein] => 1-tetradecanoyl-sn-glycerol 3-phosphate + ACP [cytoplasm]. Genes: peg.825 or peg.829. EC 2.3.1.15
- myristoyl-1-acylglycerol-3-phosphate O-acyltransferase (rxn10212): tetradecanoyl-CoA + 1-tetradecanoyl-sn-glycerol 3-phosphate => CoA + 1,2-ditetradecanoyl-sn-glycerol 3-phosphate [cytoplasm]. Genes: peg.464. EC 2.3.1.51
- 1-tetradecanoyl-sn-glycerol 3-phosphate O-acyltransferase (n-C14:0) (rxn08084): 1-tetradecanoyl-sn-glycerol 3-phosphate + myristoyl-[acyl-carrier protein] => 1,2-ditetradecanoyl-sn-glycerol 3-phosphate + ACP [cytoplasm]. Genes: peg.464. EC 2.3.1.51
- glycerol-3-phosphate: acyl-coa acyltransferase (16:0) (rxn10202): hexadecanoyl-CoA + sn-glycerol 3-phosphate => CoA + 1-hexadecanoyl-sn-glycerol 3-phosphate [cytoplasm]. Genes: peg.825 or peg.829. EC 2.3.1.15
- (3R)-3-Hydroxybutanoyl-[acyl-carrier-protein] hydro-lyase (rxn05333): (R)-3-Hydroxydecanoyl-[acyl-carrier protein] <=> trans-Dec-2-enoyl-[acp] + H2O [cytoplasm]. Genes: peg.545. EC 2.3.1.85, 2.3.1.86
- (3R)-3-Hydroxybutanoyl-[acyl-carrier-protein] hydro-lyase (rxn05331): trans-Dodec-2-enoyl-[acp] + H2O <=> D-3-Hydroxydodecanoyl-[acp] [cytoplasm]. Genes: peg.545. EC 2.3.1.85, 2.3.1.86, 4.2.1.59
- (3R)-3-Hydroxypalmitoyl-[acyl-carrier-protein] hydro-lyase (rxn05335): (3R)-3-Hydroxytetradecanoyl-[acyl-carrier protein] <=> (2E)-Tetradecenoyl-[acp] + H2O [cytoplasm]. Genes: peg.545. EC 2.3.1.85, 2.3.1.86, 4.2.1.59
- (3R)-3-Hydroxypalmitoyl-[acyl-carrier-protein] hydro-lyase (rxn05332): trans-Hexadec-2-enoyl-[acp] + H2O <=> (3R)-3-Hydroxypalmitoyl-[acyl-carrier protein] [cytoplasm]. Genes: peg.545. EC 2.3.1.85, 2.3.1.86, 4.2.1.59
- (3R)-3-Hydroxybutanoyl-[acyl-carrier-protein] hydro-lyase (rxn05329): trans-but-2-enoyl-[acp] + H2O <=> (3R)-3-Hydroxybutanoyl-[acyl-carrier protein] [cytoplasm]. Genes: peg.545. EC 2.3.1.85, 2.3.1.86, 4.2.1.59
- (3R)-3-Hydroxybutanoyl-[acyl-carrier-protein] hydro-lyase (rxn05330): (2E)-Hexenoyl-[acp] + H2O <=> D-3-Hydroxyhexanoyl-[acp] [cytoplasm]. Genes: peg.545. EC 2.3.1.85, 2.3.1.86, 4.2.1.59
- (3R)-3-Hydroxybutanoyl-[acyl-carrier-protein] hydro-lyase (rxn05334): (3R)-3-Hydroxyoctanoyl-[acyl-carrier protein] <=> (2E)-Octenoyl-[acp] + H2O [cytoplasm]. Genes: peg.545. EC 2.3.1.85, 2.3.1.86, 4.2.1.59
- (3R)-3-Hydroxydecanoyl-[acyl-carrier-protein]:NADP+ oxidoreductase (rxn05338): NADP(+) + (R)-3-Hydroxydecanoyl-[acyl-carrier protein] <=> NADPH + 3-oxodecanoyl-acp [cytoplasm]. Genes: peg.240. EC 2.3.1.85, 2.3.1.86, 1.1.1.100
- (3R)-3-Hydroxydodecanoyl-[acyl-carrier-protein]:NADP+ oxidoreductase (rxn05340): NADP(+) + D-3-Hydroxydodecanoyl-[acp] <=> NADPH + 3-oxododecanoyl-acp [cytoplasm]. Genes: peg.240. EC 2.3.1.85, 2.3.1.86, 1.1.1.100
- (3R)-3-Hydroxytetradecanoyl-[acyl-carrier-protein]:NADP+ oxidoreductase (rxn05342): NADP(+) + (3R)-3-Hydroxytetradecanoyl-[acyl-carrier protein] <=> NADPH + 3-oxotetradecanoyl-acp [cytoplasm]. Genes: peg.240. EC 2.3.1.85, 2.3.1.86, 1.1.1.100
- (3R)-3-Hydroxypalmitoyl-[acyl-carrier-protein]:NADP+ oxidoreductase (rxn05336): NADP(+) + (3R)-3-Hydroxypalmitoyl-[acyl-carrier protein] <=> NADPH + 3-oxohexadecanoyl-acp [cytoplasm]. Genes: peg.240. EC 2.3.1.85, 2.3.1.86, 1.1.1.100
- (3R)-3-Hydroxybutanoyl-[acyl-carrier protein]:NADP+ oxidoreductase (rxn05339): NADP(+) + (3R)-3-Hydroxybutanoyl-[acyl-carrier protein] <=> NADPH + acetoacetyl-[acp] [cytoplasm]. Genes: peg.240. EC 2.3.1.85, 2.3.1.86, 1.1.1.100
- (3R)-3-Hydroxyhexanoyl-[acyl-carrier-protein]:NADP+ oxidoreductase (rxn05337): NADP(+) + D-3-Hydroxyhexanoyl-[acp] <=> NADPH + 3-Oxohexanoyl-[acp] [cytoplasm]. Genes: peg.240. EC 2.3.1.85, 2.3.1.86, 1.1.1.100
- (3R)-3-Hydroxyoctanoyl-[acyl-carrier-protein]:NADP+ oxidoreductase (rxn05341): NADP(+) + (3R)-3-Hydroxyoctanoyl-[acyl-carrier protein] <=> NADPH + 3-oxooctanoyl-acp [cytoplasm]. Genes: peg.240. EC 2.3.1.85, 2.3.1.86, 1.1.1.100
- acetyl-CoA:[acyl-carrier-protein] S-acetyltransferase (rxn05349): acetyl-CoA + ACP <=> CoA + Acetyl-ACP [cytoplasm]. Genes: peg.242 and peg.787. EC 2.3.1.179, 2.3.1.180, 2.3.1.38, 2.3.1.85
- succinyl-CoA:enzyme N6-(dihydrolipoyl)lysine S-succinyltransferase (rxn01872): succinyl-CoA + (R)-dihydrolipoamide <=> CoA + S-succinyl-dihydrolipoamide [cytoplasm]. Genes: peg.56 or peg.408. EC 2.3.1.61
- Acetyl-CoA:D-glucosamine-1-phosphate N-acetyltransferase (rxn03638): acetyl-CoA + alpha-D-glucosamine 1-phosphate => CoA + N-acetyl-D-mannosamine 1-phosphate + H(+) [cytoplasm]. Genes: peg.644. EC 2.3.1.157
- Acetyl-CoA:formate C-acetyltransferase (rxn00157): acetyl-CoA + formate <=> CoA + pyruvate [cytoplasm]. EC 2.3.1.54
- acetyl-CoA:enzyme N6-(dihydrolipoyl)lysine S-acetyltransferase (rxn01871): acetyl-CoA + (R)-dihydrolipoamide <=> CoA + (R)-S(6)-acetyldihydrolipoamide [cytoplasm]. Genes: peg.250. EC 2.3.1.12
